IMP biosynthesis via salvage pathway in Oscillibacter hominis

Class: Purine metabolism. Proteins placed by automatic annotation (unreviewed entries).

Sub-pathway: IMP from hypoxanthine
Step 1 of 1: hypoxanthine phosphoribosyltransferase (EC 2.4.2.8). Genes: hpt (H8790_13685, A0A7G9B8N9)
  IMP + diphosphate = hypoxanthine + 5-phospho-alpha-D-ribose 1-diphosphate [RHEA:17973]
  GMP + diphosphate = guanine + 5-phospho-alpha-D-ribose 1-diphosphate [RHEA:25424]
